Organism: Catenovulum maritimum. Proteins placed by automatic annotation (unreviewed entries).

Sub-pathway: thiamine phosphate from 4-amino-2-methyl-5-diphosphomethylpyrimidine and 4-methyl-5-(2-phosphoethyl)-thiazole
Step 1 of 1: thiamine phosphate synthase (EC 2.5.1.3). Genes: thiE (XM47_08635, A0A0J8JLH5)
  4-methyl-5-(2-phosphooxyethyl)-thiazole + 4-amino-2-methyl-5-(diphosphooxymethyl)pyrimidine + H(+) = thiamine phosphate + diphosphate [RHEA:22328]
  2-(2-carboxy-4-methylthiazol-5-yl)ethyl phosphate + 4-amino-2-methyl-5-(diphosphooxymethyl)pyrimidine + 2 H(+) = thiamine phosphate + CO2 + diphosphate [RHEA:47848]
  2-[(2R,5Z)-2-carboxy-4-methylthiazol-5(2H)-ylidene]ethyl phosphate + 4-amino-2-methyl-5-(diphosphooxymethyl)pyrimidine + 2 H(+) = thiamine phosphate + CO2 + diphosphate [RHEA:47844]

Sub-pathway: thiamine diphosphate from thiamine phosphate
Step 1 of 1: thiamine-phosphate kinase (EC 2.7.4.16). Genes: thiL (XM47_10710, A0A0J8GV86)
  thiamine phosphate + ATP = thiamine diphosphate + ADP [RHEA:15913]

Not placed at a step:
Member: tRNA uracil 4-sulfurtransferase (EC 2.8.1.4). Genes: thiI (XM47_02690, A0A0J8H0T0)
  [ThiI sulfur-carrier protein]-S-sulfanyl-L-cysteine + a uridine in tRNA + 2 reduced [2Fe-2S]-[ferredoxin] + ATP + H(+) = [ThiI sulfur-carrier protein]-L-cysteine + a 4-thiouridine in tRNA + 2 oxidized [2Fe-2S]-[ferredoxin] + AMP + diphosphate [RHEA:24176]
  [ThiS sulfur-carrier protein]-C-terminal Gly-Gly-AMP + S-sulfanyl-L-cysteinyl-[cysteine desulfurase] + AH2 = [ThiS sulfur-carrier protein]-C-terminal-Gly-aminoethanethioate + L-cysteinyl-[cysteine desulfurase] + A + AMP + 2 H(+) [RHEA:43340]
Member: phosphomethylpyrimidine synthase (EC 4.1.99.17). Genes: thiC (XM47_08655, A0A0J8GVS6)
  5-amino-1-(5-phospho-beta-D-ribosyl)imidazole + S-adenosyl-L-methionine = 4-amino-2-methyl-5-(phosphooxymethyl)pyrimidine + CO + 5'-deoxyadenosine + formate + L-methionine + 3 H(+) [RHEA:24840]
Member: thiazole synthase (EC 2.8.1.10). Genes: thiG (XM47_08640, A0A0J8GRR5)
  [ThiS sulfur-carrier protein]-C-terminal-Gly-aminoethanethioate + 2-iminoacetate + 1-deoxy-D-xylulose 5-phosphate = [ThiS sulfur-carrier protein]-C-terminal Gly-Gly + 2-[(2R,5Z)-2-carboxy-4-methylthiazol-5(2H)-ylidene]ethyl phosphate + 2 H2O + H(+) [RHEA:26297]

Pathway: thiamine diphosphate biosynthesis (cofactor biosynthesis) in Catenovulum maritimum.
